One subsystem of Gut microbiome atlas model msp_1288, a genome-scale metabolic model of unclassified Clostridiales 2 (metagenomic species pangenome msp_1288): 6 reactions.
The model file names no subsystems; reactions are grouped by the subsystem or pathway that their identifiers have in BiGG, VMH, KEGG or MetaCyc, so a group may be only a fragment of its pathway.

- NADPH + O2 + H+ + 4-Hydroxybenzoate → H2O + NADP + Protocatechuate in the cytosol. 4-hydroxybenzoate,NADH:oxygen oxidoreductase (3-hydroxylating) (EC 1.14.13.2, 1.14.13.33), no gene assigned.
- O2 + Protocatechuate → 2 H+ + 3-Carboxy-cis,cis-muconate in the cytosol. Protocatechuate:oxygen 3,4-oxidoreductase (decyclizing) (EC 1.13.11.3), no gene assigned.
- 4-Carboxymuconolactone ⇌ H+ + 3-Carboxy-cis,cis-muconate in the cytosol. 2-Carboxy-2,5-dihydro-5-oxofuran-2-acetate lyase (decyclizing) (EC 5.5.1.2), no gene assigned.
- H+ + 4-Carboxymuconolactone ⇌ CO2 + 3-oxoadipate-enol-lactone in the cytosol. 4-Carboxymuconolactone carboxy-lyase (EC 4.1.1.44), no gene assigned.
- H2O + 3-oxoadipate-enol-lactone → H+ + 3-Oxoadipate in the cytosol. 4-Carboxymethylbut-3-en-4-olide enol-lactonohydrolase (EC 3.1.1.24), no gene assigned.
- Succinyl-CoA + 3-Oxoadipate ⇌ Succinate + 3-Oxoadipyl-CoA in the cytosol. Succinyl-CoA:3-oxoadipate CoA-transferase (EC 2.8.3.6), no gene assigned.

Subsystem: Benzoate degradation